Pathway: Prion disease - Rhinolophus hipposideros (lesser horseshoe bat)
KEGG pathway rhii05020
Organism: Rhinolophus hipposideros (lesser horseshoe bat) (Eukaryotes > Animals > Mammals > Chiroptera)
The steps and any description are KEGG's general ones. This genome's genes are matched to them by orthology.
Only part of this genome's gene assignments is listed here.
Class: Human Diseases > Neurodegenerative disease

Prion diseases, also termed transmissible spongiform encephalopathies (TSEs), are a group of fatal neurodegenerative diseases that affect humans and a number of other animal species. The etiology of these diseases is thought to be associated with the conversion of a normal protein, PrPC, into an infectious, pathogenic form, PrPSc. The conversion is induced by prion infections (for example, variant Creutzfeldt-Jakob disease (vCJD), iatrogenic CJD, Kuru), mutations (familial CJD, Gerstmann-Straussler-Scheinker syndrome, fatal familial insomnia (FFI)) or unknown factors (sporadic CJD (sCJD)), and is thought to occur after PrPC has reached the plasma membrane or is re-internalized for degradation. The PrPSc form shows greater protease resistance than PrPC and accumulates in affected individuals, often in the form of extracellular plaques. Pathways that may lead to neuronal death comprise oxidative stress, regulated activation of complement, ubiquitin-proteasome and endosomal-lysosomal systems, synaptic alterations and dendritic atrophy, corticosteroid response, and endoplasmic reticulum stress. In addition, the conformational transition could lead to the lost of a beneficial activity of the natively folded protein, PrPC.

[Interactions and regulation (reference wiring, genes placed by orthology)]
* PRNP changes state to PRNP.
* PRNP binds NCAM1/NCAM2 and LAMC1.
* PRNP activates FYN.
* PRNP indirectly inhibits BAX.
* 3',5'-Cyclic AMP activates PRKACB/PRKACA.
* PRNP binds HSPA5.
* Calcium cation activates PPP3CA group (PPP3CA, PPP3CB, PPP3CC, PPP3R2, PPP3R1).
* PPP3CA group activates BAD by dephosphorylation.
* PRNP inhibits HSPA5.
* PRNP indirectly activates RYR1/RYR2 and ITPR1/ITPR2.
* HSPA5 inhibits EIF2AK3.
* EIF2AK3 activates EIF2S1.
* EIF2S1 activates ATF4.
* ATF4 induces expression of DDIT3.
* LOC308503141 activates CASP3/LOC308497428.
* PRNP inhibits CACNA1B group (CACNA1B, CACNA1C, CACNA1D, CACNA1S).
* PRNP inhibits the complex of PSMA2 group (PSMA2, PSMA4, PSMA7, PSMA8, PSMA5, PSMA1, PSMA3, PSMB6, PSMB3, PSMB2, PSMB5, PSMB1, LOC308489769, LOC308502738, LOC308509259, LOC308494531, LOC308505123) + PSMC6 group (PSMC6, PSMC3, PSMD3, PSMD12, PSMD11, PSMD6, PSMD14, PSMD8, SEM1, LOC308498054).
* APAF1 activates CASP9.
* CASP9 activates CASP3/LOC308497428.
* CYCS/LOC308491700/LOC308507958 activates CASP9.
* PRNP changes state to PRNP.
* PRNP changes state to PRNP.
* PRNP indirectly activates NOTCH1.
* PRNP activates CAV1/CAV2/CAV3.
* CAV1/CAV2/CAV3 activates FYN.
* FYN activates PIK3CA group (PIK3CA, PIK3CD, PIK3CB, PIK3R1, PIK3R2, LOC308500685).
* PIK3CA group activates PRKCD.
* PRKCD activates the complex of CYBB + CYBA + NCF2 + RAC2.
* The complex of CYBB + CYBA + NCF2 + RAC2 activates MAPK1/MAPK3.
* The complex of CYBB + CYBA + NCF2 + RAC2 activates Hydrogen peroxide/Superoxide.
* MAPK1/MAPK3 activates CREB1 group (CREB1, ATF4, CREB3L4, CREB3L2, CREB3L1, CREB3, CREB3L3, CREB5, ATF6B).
* PRNP activates GSK3B and CSNK2B.
* CSNK2B inhibits KIF5C group (KIF5C, KIF5B, KIF5A, KLC3, KLC4, KLC1, KLC2) by phosphorylation.
* GSK3B inhibits KIF5C group by phosphorylation.

[Genes]
* SDHC (308487530): succinate dehydrogenase (ubiquinone) cytochrome b560 subunit [K00236]
* UQCRC2 (308493821): ubiquinol-cytochrome c reductase core subunit 2 [K00415]
* UQCRH (308501427): ubiquinol-cytochrome c reductase subunit 6 [K00416]
* UQCRQ (308491396): ubiquinol-cytochrome c reductase subunit 8 [K00418]
* UQCR10 (308492454): ubiquinol-cytochrome c reductase subunit 9 [K00419]
* PIK3CA (308489018): phosphatidylinositol-4,5-bisphosphate 3-kinase catalytic subunit alpha/beta/delta [K00922; EC 2.7.1.153]
* PIK3CD (308501275): phosphatidylinositol-4,5-bisphosphate 3-kinase catalytic subunit alpha/beta/delta [K00922; EC 2.7.1.153]
* PIK3CB (308507213): phosphatidylinositol-4,5-bisphosphate 3-kinase catalytic subunit alpha/beta/delta [K00922; EC 2.7.1.153]
* APAF1 (308501629): apoptotic protease-activating factor [K02084]
* ATP5PB (308487113): F-type H+-transporting ATPase subunit b [K02127]
* ATP5F1A (308510039): F-type H+-transporting ATPase subunit alpha [K02132]
* ATP5F1B (308502276): F-type H+-transporting ATPase subunit beta [K02133; EC 7.1.2.2]
* ATP5F1E (308491257): F-type H+-transporting ATPase subunit epsilon [K02135]
* LOC308494196 (308494196): F-type H+-transporting ATPase subunit gamma [K02136]
* ATP5F1C (308499775): F-type H+-transporting ATPase subunit gamma [K02136]
* LOC308506046 (308506046): F-type H+-transporting ATPase subunit gamma [K02136]
* LOC308487347 (308487347): F-type H+-transporting ATPase subunit d [K02138]
* ATP5PD (308488038): F-type H+-transporting ATPase subunit d [K02138]
* LOC308494871 (308494871): F-type H+-transporting ATPase subunit d [K02138]
* BAD (308504277): Bcl-2-antagonist of cell death [K02158]
* BAX (308489750): apoptosis regulator BAX [K02159]
* CASP3 (308496667): caspase 3 [K02187; EC 3.4.22.56]
* LOC308497428 (308497428): caspase 3 [K02187; EC 3.4.22.56]
* COX4I1 (308489774): cytochrome c oxidase subunit 4 [K02263]
* COX4I2 (308490921): cytochrome c oxidase subunit 4 [K02263]
* COX5A (308498461): cytochrome c oxidase subunit 5a [K02264]
* COX6A1 (308492442): cytochrome c oxidase subunit 6a [K02266]
* COX6A2 (308493805): cytochrome c oxidase subunit 6a [K02266]
* COX6B2 (308489618): cytochrome c oxidase subunit 6b [K02267]
* COX6B1 (308489782): cytochrome c oxidase subunit 6b [K02267]
* LOC308495300 (308495300): cytochrome c oxidase subunit 6b [K02267]
* LOC308498971 (308498971): cytochrome c oxidase subunit 6b [K02267]
* LOC308492909 (308492909): cytochrome c oxidase subunit 6c [K02268]
* LOC308496936 (308496936): cytochrome c oxidase subunit 6c [K02268]
* LOC308501385 (308501385): cytochrome c oxidase subunit 6c [K02268]
* COX6C (308506839): cytochrome c oxidase subunit 6c [K02268]
* LOC308507427 (308507427): cytochrome c oxidase subunit 6c [K02268]
* LOC308507486 (308507486): cytochrome c oxidase subunit 6c [K02268]
* LOC308509489 (308509489): cytochrome c oxidase subunit 6c [K02268]
* COX7A2 (308490507): cytochrome c oxidase subunit 7a [K02270]
* COX7A1 (308490617): cytochrome c oxidase subunit 7a [K02270]
* LOC308501816 (308501816): cytochrome c oxidase subunit 7a [K02270]
* LOC308503697 (308503697): cytochrome c oxidase subunit 7a [K02270]
* COX7A2L (308505964): cytochrome c oxidase subunit 7a [K02270]
* LOC308494910 (308494910): cytochrome c oxidase subunit 7b [K02271]
* COX7B (308495361): cytochrome c oxidase subunit 7b [K02271]
* COX7B2 (308499570): cytochrome c oxidase subunit 7b [K02271]
* LOC308508311 (308508311): cytochrome c oxidase subunit 7b [K02271]
* LOC308509971 (308509971): cytochrome c oxidase subunit 7b [K02271]
* LOC308494726 (308494726): cytochrome c oxidase subunit 7c [K02272]
* LOC308496792 (308496792): cytochrome c oxidase subunit 7c [K02272]
* LOC308497633 (308497633): cytochrome c oxidase subunit 7c [K02272]
* COX7C (308499825): cytochrome c oxidase subunit 7c [K02272]
* LOC308499850 (308499850): cytochrome c oxidase subunit 8 [K02273]
* COX8A (308504281): cytochrome c oxidase subunit 8 [K02273]
* NOTCH1 (308505301): Notch 1 [K02599]
* PIK3R1 (308499960): phosphoinositide-3-kinase regulatory subunit alpha/beta/delta [K02649]
* LOC308500685 (308500685): phosphoinositide-3-kinase regulatory subunit alpha/beta/delta [K02649]
* PIK3R2 (308509166): phosphoinositide-3-kinase regulatory subunit alpha/beta/delta [K02649]
* PSMA1 (308503028): 20S proteasome subunit alpha 6 [K02725; EC 3.4.25.1]
* LOC308489769 (308489769): 20S proteasome subunit alpha 2 [K02726; EC 3.4.25.1]
* PSMA2 (308510592): 20S proteasome subunit alpha 2 [K02726; EC 3.4.25.1]
* PSMA3 (308497751): 20S proteasome subunit alpha 7 [K02727; EC 3.4.25.1]
* LOC308502738 (308502738): 20S proteasome subunit alpha 7 [K02727; EC 3.4.25.1]
* LOC308509259 (308509259): 20S proteasome subunit alpha 7 [K02727; EC 3.4.25.1]
* PSMA4 (308494129): 20S proteasome subunit alpha 3 [K02728; EC 3.4.25.1]
* PSMA5 (308487297): 20S proteasome subunit alpha 5 [K02729; EC 3.4.25.1]
* PSMA7 (308490943): 20S proteasome subunit alpha 4 [K02731; EC 3.4.25.1]
* PSMA8 (308509799): 20S proteasome subunit alpha 4 [K02731; EC 3.4.25.1]
* PSMB1 (308491862): 20S proteasome subunit beta 6 [K02732; EC 3.4.25.1]
* PSMB2 (308501428): 20S proteasome subunit beta 4 [K02734; EC 3.4.25.1]
* LOC308505123 (308505123): 20S proteasome subunit beta 4 [K02734; EC 3.4.25.1]
* PSMB3 (308488209): 20S proteasome subunit beta 3 [K02735; EC 3.4.25.1]
* PSMB5 (308497540): 20S proteasome subunit beta 5 [K02737; EC 3.4.25.1]
* PSMB6 (308488697): 20S proteasome subunit beta 1 [K02738; EC 3.4.25.1]
* LOC308494531 (308494531): 20S proteasome subunit beta 1 [K02738; EC 3.4.25.1]
* PSMD14 (308498993): 26S proteasome regulatory subunit N11 [K03030]
* PSMD8 (308490245): 26S proteasome regulatory subunit N12 [K03031]
* PSMD3 (308488778): 26S proteasome regulatory subunit N3 [K03033]
* PSMD12 (308489052): 26S proteasome regulatory subunit N5 [K03035]
* PSMD11 (308488422): 26S proteasome regulatory subunit N6 [K03036]
* PSMD6 (308507665): 26S proteasome regulatory subunit N7 [K03037]
* LOC308498054 (308498054): 26S proteasome regulatory subunit T4 [K03064]
* PSMC6 (308498307): 26S proteasome regulatory subunit T4 [K03064]
* PSMC3 (308504051): 26S proteasome regulatory subunit T5 [K03065]
* GSK3B (308504421): glycogen synthase kinase 3 beta [K03083; EC 2.7.11.26]
* CSNK2B (308493903): casein kinase II subunit beta [K03115]
* TNF (308492144): tumor necrosis factor superfamily, member 2 [K03156]
* EIF2S1 (308498198): translation initiation factor 2 subunit 1 [K03237]
* HSPA8 (308492413): heat shock 70kDa protein 1/6/8 [K03283]
* LOC308493978 (308493978): heat shock 70kDa protein 1/6/8 [K03283]
* LOC308495495 (308495495): heat shock 70kDa protein 1/6/8 [K03283]
* LOC308496009 (308496009): heat shock 70kDa protein 1/6/8 [K03283]
* LOC308496262 (308496262): heat shock 70kDa protein 1/6/8 [K03283]
* LOC308496263 (308496263): heat shock 70kDa protein 1/6/8 [K03283]
* LOC308507052 (308507052): heat shock 70kDa protein 1/6/8 [K03283]
* NDUFS8 (308503144): NADH dehydrogenase (ubiquinone) Fe-S protein 8 [K03941; EC 7.1.1.2]
* NDUFV1 (308503997): NADH dehydrogenase (ubiquinone) flavoprotein 1 [K03942; EC 7.1.1.2]
* NDUFV2 (308510095): NADH dehydrogenase (ubiquinone) flavoprotein 2 [K03943; EC 7.1.1.2]
* NDUFV3 (308509934): NADH dehydrogenase (ubiquinone) flavoprotein 3 [K03944]
* NDUFA2 (308491698): NADH dehydrogenase (ubiquinone) 1 alpha subcomplex subunit 2 [K03946]
* NDUFA3 (308489475): NADH dehydrogenase (ubiquinone) 1 alpha subcomplex subunit 3 [K03947]
* NDUFA8 (308505206): NADH dehydrogenase (ubiquinone) 1 alpha subcomplex subunit 8 [K03952]
* NDUFA9 (308502102): NADH dehydrogenase (ubiquinone) 1 alpha subcomplex subunit 9 [K03953]
* NDUFAB1 (308493697): NADH dehydrogenase (ubiquinone) 1 alpha/beta subcomplex 1, acyl-carrier protein [K03955]
* NDUFB2 (308493017): NADH dehydrogenase (ubiquinone) 1 beta subcomplex subunit 2 [K03958]
* NDUFB3 (308499077): NADH dehydrogenase (ubiquinone) 1 beta subcomplex subunit 3 [K03959]
* NDUFB5 (308487027): NADH dehydrogenase (ubiquinone) 1 beta subcomplex subunit 5 [K03961]
* NDUFB8 (308508148): NADH dehydrogenase (ubiquinone) 1 beta subcomplex subunit 8 [K03964]
* NDUFB10 (308493884): NADH dehydrogenase (ubiquinone) 1 beta subcomplex subunit 10 [K03966]
* C1QA (308500386): complement C1q subcomponent subunit A [K03986]
* C7 (308500185): complement component 7 [K03996]
* C8A (308500982): complement component 8 subunit alpha [K03997]
* C8B (308501044): complement component 8 subunit beta [K03998]
* C8G (308504961): complement component 8 subunit gamma [K03999]
* C9 (308499770): complement component 9 [K04000]
* PRKACB (308500581): protein kinase A [K04345; EC 2.7.11.11]
* PRKACA (308509116): protein kinase A [K04345; EC 2.7.11.11]
* PPP3CA (308496719): serine/threonine-protein phosphatase 2B catalytic subunit [K04348; EC 3.1.3.16]
* PPP3CB (308508435): serine/threonine-protein phosphatase 2B catalytic subunit [K04348; EC 3.1.3.16]
* PPP3CC (308508711): serine/threonine-protein phosphatase 2B catalytic subunit [K04348; EC 3.1.3.16]
* MAPK1 (308492400): mitogen-activated protein kinase 1/3 [K04371; EC 2.7.11.24]
* MAPK3 (308493891): mitogen-activated protein kinase 1/3 [K04371; EC 2.7.11.24]
* ATF4 (308501708): cyclic AMP-dependent transcription factor ATF-4 [K04374]
* CASP9 (308501295): caspase 9 [K04399; EC 3.4.22.62]
* MAPK9 (308491899): mitogen-activated protein kinase 8/9/10 (c-Jun N-terminal kinase) [K04440; EC 2.7.11.24]
* MAPK10 (308493796): mitogen-activated protein kinase 8/9/10 (c-Jun N-terminal kinase) [K04440; EC 2.7.11.24]
* MAPK8 (308508380): mitogen-activated protein kinase 8/9/10 (c-Jun N-terminal kinase) [K04440; EC 2.7.11.24]
* MAPK13 (308495952): p38 MAP kinase [K04441; EC 2.7.11.24]
* MAPK14 (308495953): p38 MAP kinase [K04441; EC 2.7.11.24]
* MAPK12 (308501737): p38 MAP kinase [K04441; EC 2.7.11.24]
* DDIT3 (308502442): DNA damage-inducible transcript 3 [K04452]
* IL1B (308506043): interleukin 1 beta [K04519]
* LOC308503141 (308503141): caspase 12 [K04741; EC 3.4.22.-]
* CACNA1B (308505333): voltage-dependent calcium channel N type alpha-1B [K04849]
* CACNA1C (308501977): voltage-dependent calcium channel L type alpha-1C [K04850]
* CACNA1D (308507715): voltage-dependent calcium channel L type alpha-1D [K04851]
* CACNA1S (308493141): voltage-dependent calcium channel L type alpha-1S [K04857]
* ITPR1 (308507051): inositol 1,4,5-triphosphate receptor type 1 [K04958]
* ITPR2 (308502751): inositol 1,4,5-triphosphate receptor type 2 [K04959]
* RYR1 (308489546): ryanodine receptor 1 [K04961]
* RYR2 (308493173): ryanodine receptor 2 [K04962]
* GRIN2A (308493760): glutamate receptor ionotropic, NMDA 2A [K05209]
* GRIN2C (308488796): glutamate receptor ionotropic, NMDA 2C [K05211]
* GRIN2D (308490482): glutamate receptor ionotropic, NMDA 2D [K05212]
* IL6 (308510498): interleukin 6 [K05405]
* PRNP (308491057): prion protein [K05634]
* LAMC1 (308486990): laminin, gamma 1 [K05635]
* FYN (308491180): tyrosine-protein kinase Fyn [K05703; EC 2.7.10.2]
* LOC308503484 (308503484): voltage-dependent anion channel protein 1 [K05862]
* LOC308494791 (308494791): solute carrier family 25 (mitochondrial adenine nucleotide translocator), member 4/5/6/31 [K05863]
* SLC25A6 (308495378): solute carrier family 25 (mitochondrial adenine nucleotide translocator), member 4/5/6/31 [K05863]
* SLC25A5 (308495574): solute carrier family 25 (mitochondrial adenine nucleotide translocator), member 4/5/6/31 [K05863]
* SLC25A4 (308497002): solute carrier family 25 (mitochondrial adenine nucleotide translocator), member 4/5/6/31 [K05863]
* LOC308498553 (308498553): solute carrier family 25 (mitochondrial adenine nucleotide translocator), member 4/5/6/31 [K05863]
* SLC25A31 (308508740): solute carrier family 25 (mitochondrial adenine nucleotide translocator), member 4/5/6/31 [K05863]
* CREB1 (308498640): cyclic AMP-responsive element-binding protein 1 [K05870]
* PRKCD (308507757): novel protein kinase C delta type [K06068; EC 2.7.11.13]
* PPP3R2 (308504998): serine/threonine-protein phosphatase 2B regulatory subunit [K06268]
* PPP3R1 (308506317): serine/threonine-protein phosphatase 2B regulatory subunit [K06268]
* CAV1 (308492910): caveolin 1 [K06278]
* NCAM1 (308503080): neural cell adhesion molecule [K06491]
* NCAM2 (308504465): neural cell adhesion molecule [K06491]
* TUBB3 (308490525): tubulin beta [K07375]
* TUBB1 (308491255): tubulin beta [K07375]
* TUBB (308495763): tubulin beta [K07375]
* LOC308500507 (308500507): tubulin beta [K07375]
* LOC308500823 (308500823): tubulin beta [K07375]
* TUBB4B (308505246): tubulin beta [K07375]
* TUBB4A (308508800): tubulin beta [K07375]
* TUBB6 (308509760): tubulin beta [K07375]
* RAC2 (308502058): Ras-related C3 botulinum toxin substrate 2 [K07860]
* CYBA (308489597): cytochrome b-245, alpha polypeptide [K08009]
* NCF2 (308487912): neutrophil cytosolic factor 2 [K08010]
* LOC308491700 (308491700): cytochrome c [K08738]
* LOC308507958 (308507958): cytochrome c [K08738]
* CYCS (308510607): cytochrome c [K08738]
* EIF2AK3 (308506334): eukaryotic translation initiation factor 2-alpha kinase 3 [K08860; EC 2.7.11.1]
* CREB5 (308510290): cyclic AMP-responsive element-binding protein 5 [K09047]
* CREB3L4 (308487917): cyclic AMP-responsive element-binding protein 3 [K09048]
* CREB3L2 (308493079): cyclic AMP-responsive element-binding protein 3 [K09048]
* CREB3L1 (308503642): cyclic AMP-responsive element-binding protein 3 [K09048]
* CREB3 (308504621): cyclic AMP-responsive element-binding protein 3 [K09048]
* CREB3L3 (308509144): cyclic AMP-responsive element-binding protein 3 [K09048]
* ATF6B (308496238): cyclic AMP-dependent transcription factor ATF-6 beta [K09049]
* HSPA5 (308505425): endoplasmic reticulum chaperone BiP [K09490; EC 5.6.1.10]
* KIF5C (308499250): kinesin family member 5 (plus-end-directed kinesin ATPase) [K10396; EC 5.6.1.3]
* KIF5B (308501335): kinesin family member 5 (plus-end-directed kinesin ATPase) [K10396; EC 5.6.1.3]
* KIF5A (308502440): kinesin family member 5 (plus-end-directed kinesin ATPase) [K10396; EC 5.6.1.3]
* KLC3 (308489395): kinesin light chain [K10407]
* KLC4 (308492384): kinesin light chain [K10407]
* KLC1 (308498418): kinesin light chain [K10407]
* KLC2 (308503299): kinesin light chain [K10407]
* SEM1 (308510639): 26 proteasome complex subunit DSS1 [K10881]
* NDUFB11 (308494244): NADH dehydrogenase (ubiquinone) 1 beta subcomplex subunit 11 [K11351]
* NDUFA12 (308502868): NADH dehydrogenase (ubiquinone) 1 alpha subcomplex subunit 12 [K11352]
* LOC308492003 (308492003): NADH dehydrogenase (ubiquinone) 1 alpha subcomplex subunit 13 [K11353]
* NDUFA13 (308508736): NADH dehydrogenase (ubiquinone) 1 alpha subcomplex subunit 13 [K11353]
* CCL5 (308489174): C-C motif chemokine 5 [K12499]
* CAV2 (308492837): caveolin 2 [K12958]
* CAV3 (308507097): caveolin 3 [K12959]
* LOC308494782 (308494782): voltage-dependent anion channel protein 2 [K15040]
* VDAC2 (308508437): voltage-dependent anion channel protein 2 [K15040]
* VDAC3 (308497015): voltage-dependent anion channel protein 3 [K15041]
* LOC308509224 (308509224): voltage-dependent anion channel protein 3 [K15041]
* MCU (308508118): calcium uniporter protein, mitochondrial [K20858]
* CYBB (308494742): NADPH oxidase 2 [K21421; EC 1.-.-.-]
